A KEGG organism pathway
Organism: Anarhichas minor (spotted wolffish) (Eukaryotes > Animals > Fishes > other Teleostei)
Genes are placed on KEGG's reference pathway by orthology. The organism may not use every step.
Only part of this genome's gene assignments is listed here.

Reactions:
* 1-(1-Alkenyl)-sn-glycero-3-phosphocholine => sn-Glycero-3-phosphocholine. 1-(1-Alkenyl)-sn-glycero-3-phosphocholine + H2O <=> Aldehyde + sn-Glycero-3-phosphocholine (R02745, EC 3.3.2.2). Catalysed by alkenylglycerophosphocholine hydrolase: tmem86b (142937894), tmem86a (142947324).
* sn-Glycero-3-phosphoethanolamine => 1-(1-Alkenyl)-sn-glycero-3-phosphoethanolamine. 1-(1-Alkenyl)-sn-glycero-3-phosphoethanolamine + H2O <=> Aldehyde + sn-Glycero-3-phosphoethanolamine (R03415, EC 3.3.2.2). Catalysed by alkenylglycerophosphocholine hydrolase: tmem86b, tmem86a.
* 1-(1-Alkenyl)-sn-glycero-3-phosphoethanolamine => O-1-Alk-1-enyl-2-acyl-sn-glycero-3-phosphoethanolamine. Acyl-CoA + 1-(1-Alkenyl)-sn-glycero-3-phosphoethanolamine <=> CoA + O-1-Alk-1-enyl-2-acyl-sn-glycero-3-phosphoethanolamine (R04413, EC 2.3.1.121). Catalysed by lysophospholipid acyltransferase: lpcat4 (142950824).
* O-1-Alk-1-enyl-2-acyl-sn-glycero-3-phosphoethanolamine => 1-(1-Alkenyl)-sn-glycero-3-phosphoethanolamine. O-1-Alk-1-enyl-2-acyl-sn-glycero-3-phosphoethanolamine + H2O <=> 1-(1-Alkenyl)-sn-glycero-3-phosphoethanolamine + Carboxylate (R07379, EC 3.1.1.4). Catalysed by cytosolic phospholipase A2: 142946782; calcium-independent phospholipase A2: pla2g6 (142943675).
* 1-(1-Alkenyl)-sn-glycero-3-phosphoethanolamine => 1-(1-Alkenyl)-sn-glycerol. 1-(1-Alkenyl)-sn-glycero-3-phosphoethanolamine + H2O <=> 1-(1-Alkenyl)-sn-glycerol + Ethanolamine phosphate (R07380, EC 3.1.4.-). Catalysed by ectonucleotide pyrophosphatase/phosphodiesterase family member 6: enpp6 (142950177).
* 1-(1-Alkenyl)-sn-glycero-3-phosphoethanolamine => 1-(1-Alkenyl)-sn-glycero-3-phosphate. 1-(1-Alkenyl)-sn-glycero-3-phosphoethanolamine + H2O <=> 1-(1-Alkenyl)-sn-glycero-3-phosphate + Ethanolamine (R07388, EC 3.1.4.39). Catalysed by ectonucleotide pyrophosphatase/phosphodiesterase family member 2: enpp2l (142939176), enpp2 (142955110); lysophospholipase D: gdpd3a (142944999), gdpd1 (142958923).
* O-1-Alk-1-enyl-2-acyl-sn-glycero-3-phosphoethanolamine <=> 1-Alkenyl-2-acylglycerol. O-1-Alk-1-enyl-2-acyl-sn-glycero-3-phosphoethanolamine + CMP <=> 1-Alkenyl-2-acylglycerol + CDP-ethanolamine (R07384, EC 2.7.8.1). Catalysed by choline/ethanolamine phosphotransferase: cept1b (142954933).
* O-1-Alk-1-enyl-2-acyl-sn-glycero-3-phosphoethanolamine => 2-Acyl-1-(1-alkenyl)-sn-glycero-3-phosphate. O-1-Alk-1-enyl-2-acyl-sn-glycero-3-phosphoethanolamine + H2O <=> 2-Acyl-1-(1-alkenyl)-sn-glycero-3-phosphate + Ethanolamine (R07385, EC 3.1.4.4). Catalysed by phospholipase D1/2: pld1b (142937676), pld2 (142960151), pld1a (142968286); phospholipase D3/4: pld3 (142971461).
* 1-Alkyl-2-acetyl-sn-glycerol => 2-Acetyl-1-alkyl-sn-glycero-3-phosphocholine. CDP-choline + 1-Alkyl-2-acetyl-sn-glycerol <=> CMP + 2-Acetyl-1-alkyl-sn-glycero-3-phosphocholine (R04321, EC 2.7.8.2). Catalysed by choline/ethanolamine phosphotransferase: cept1b.
* 2-Acetyl-1-alkyl-sn-glycero-3-phosphocholine => 1-Organyl-2-lyso-sn-glycero-3-phosphocholine. 2-Acetyl-1-alkyl-sn-glycero-3-phosphocholine + H2O <=> 1-Organyl-2-lyso-sn-glycero-3-phosphocholine + Acetate (R04452, EC 3.1.1.47). Catalysed by platelet-activating factor acetylhydrolase IB subunit beta/gamma: pafah1b2 (142960120), pafah1b3 (142969366).
* 1-Organyl-2-lyso-sn-glycero-3-phosphocholine => 2-Acetyl-1-alkyl-sn-glycero-3-phosphocholine. Acetyl-CoA + 1-Organyl-2-lyso-sn-glycero-3-phosphocholine <=> CoA + 2-Acetyl-1-alkyl-sn-glycero-3-phosphocholine (R03437, EC 2.3.1.67). Catalysed by lysophospholipid acyltransferase: lpcat4.
* 1-Radyl-2-acyl-sn-glycero-3-phosphocholine => 1-Organyl-2-lyso-sn-glycero-3-phosphocholine. 1-Radyl-2-acyl-sn-glycero-3-phosphocholine + H2O <=> 1-Organyl-2-lyso-sn-glycero-3-phosphocholine + Carboxylate (R07387, EC 3.1.1.4). Catalysed by cytosolic phospholipase A2: 142946782; calcium-independent phospholipase A2: pla2g6.
* 2-Acyl-1-alkyl-sn-glycero-3-phosphate => 1-Alkyl-2-acylglycerol. 2-Acyl-1-alkyl-sn-glycero-3-phosphate + H2O <=> 1-Alkyl-2-acylglycerol + Orthophosphate (R04162, EC 3.1.3.4). Catalysed by phospholipid phosphatase: ppap2d (142937129), plpp3 (142946301), plpp2b (142946497), plpp1a (142946637), 142956562, 142957378.
* 1-Alkyl-2-acylglycerol => 1-Alkyl-2-acylglycerophosphoethanolamine. CDP-ethanolamine + 1-Alkyl-2-acylglycerol <=> CMP + 1-Alkyl-2-acylglycerophosphoethanolamine (R06364, EC 2.7.8.1). Catalysed by choline/ethanolamine phosphotransferase: cept1b.
* 1-Alkyl-2-acylglycerophosphoethanolamine => O-1-Alk-1-enyl-2-acyl-sn-glycero-3-phosphoethanolamine. 1-Alkyl-2-acylglycerophosphoethanolamine + 2 Ferrocytochrome b5 + Oxygen + 2 H+ <=> O-1-Alk-1-enyl-2-acyl-sn-glycero-3-phosphoethanolamine + 2 Ferricytochrome b5 + 2 H2O (R04571, EC 1.14.19.77). Catalysed by plasmanylethanolamine desaturase: peds1a (142938850), peds1b (142957081).
* 1-Alkyl-2-acylglycerol => 1-Radyl-2-acyl-sn-glycero-3-phosphocholine. 1-Alkyl-2-acylglycerol + CDP-choline <=> 1-Radyl-2-acyl-sn-glycero-3-phosphocholine + CMP (R07389, EC 2.7.8.2). Catalysed by choline/ethanolamine phosphotransferase: cept1b.
* Galactosyl-1-alkyl-2-acylglycerol => Seminolipid. 3'-Phosphoadenylyl sulfate + Galactosyl-1-alkyl-2-acylglycerol <=> Adenosine 3',5'-bisphosphate + Seminolipid (R10805, EC 2.8.2.11). Catalysed by galactosylceramide sulfotransferase: gal3st1a (142957632).
* Acylglycerone phosphate => O-Alkylglycerone phosphate. Acylglycerone phosphate + Long-chain alcohol <=> O-Alkylglycerone phosphate + Long-chain acid anion (R04311, EC 2.5.1.26). Catalysed by alkyldihydroxyacetonephosphate synthase: agps (142967817).

The pathway described above: Ether lipid metabolism - Anarhichas minor (spotted wolffish)
KEGG pathway amir00565
Class: Metabolism > Lipid metabolism
